UMP biosynthesis via salvage pathway in Nyctibius grandis

Class: Pyrimidine metabolism. Proteins placed by automatic annotation (unreviewed entries).

Sub-pathway: UMP from uridine
Step 1 of 1: uridine/cytidine kinase (EC 2.7.1.48). Genes: Uck2 (NYCGRA_R04648, A0A7L2G790), Uckl1_0 (NYCGRA_R09523, A0A7L2GB52), Uckl1_1 (NYCGRA_R01076, A0A7L2GEM1), Uck1 (NYCGRA_R03853, A0A7L2GGE5)
  uridine + ATP = UMP + ADP + H(+) [RHEA:16825]
  cytidine + ATP = CMP + ADP + H(+) [RHEA:24674]

Sub-pathway: uracil from uridine (phosphorylase route)
Step 1 of 1: uridine phosphorylase (EC 2.4.2.3); pyrimidine-nucleoside phosphorylase (EC 2.4.2.2). Genes: Upp1 (NYCGRA_R09634, A0A7L2GJ84)
  uridine + phosphate = alpha-D-ribose 1-phosphate + uracil [RHEA:24388]
